# Ribosome biogenesis in eukaryotes - Schistocerca gregaria (desert locust) (part 6 of 8)
KEGG pathway sgre03008
Organism: Schistocerca gregaria (desert locust) (Eukaryotes > Animals > Insects > other Insecta)
Projected from a reference pathway through KEGG orthologs, so not all of it need apply to this organism.

## Genes
* 126318588: large subunit 28S/25S ribosomal RNA [K01982]
* 126318589: large subunit 28S/25S ribosomal RNA [K01982]
* 126318664: large subunit 28S/25S ribosomal RNA [K01982]
* 126318669: large subunit 28S/25S ribosomal RNA [K01982]
* 126318724: large subunit 28S/25S ribosomal RNA [K01982]
* 126318725: large subunit 28S/25S ribosomal RNA [K01982]
* 126318726: large subunit 28S/25S ribosomal RNA [K01982]
* 126318727: large subunit 28S/25S ribosomal RNA [K01982]
* 126318728: large subunit 28S/25S ribosomal RNA [K01982]
* 126318729: large subunit 28S/25S ribosomal RNA [K01982]
* 126318750: large subunit 28S/25S ribosomal RNA [K01982]
* 126318751: large subunit 28S/25S ribosomal RNA [K01982]
* 126318752: large subunit 28S/25S ribosomal RNA [K01982]
* 126318753: large subunit 28S/25S ribosomal RNA [K01982]
* 126318754: large subunit 28S/25S ribosomal RNA [K01982]
* 126318756: large subunit 28S/25S ribosomal RNA [K01982]
* 126319017: large subunit 28S/25S ribosomal RNA [K01982]
* 126319018: large subunit 28S/25S ribosomal RNA [K01982]
* 126319020: large subunit 28S/25S ribosomal RNA [K01982]
* 126319021: large subunit 28S/25S ribosomal RNA [K01982]
* 126319022: large subunit 28S/25S ribosomal RNA [K01982]
* 126319023: large subunit 28S/25S ribosomal RNA [K01982]
* 126319024: large subunit 28S/25S ribosomal RNA [K01982]
* 126319542: large subunit 28S/25S ribosomal RNA [K01982]
* 126319543: large subunit 28S/25S ribosomal RNA [K01982]
* 126319544: large subunit 28S/25S ribosomal RNA [K01982]
* 126319545: large subunit 28S/25S ribosomal RNA [K01982]
* 126319546: large subunit 28S/25S ribosomal RNA [K01982]
* 126319548: large subunit 28S/25S ribosomal RNA [K01982]
* 126319550: large subunit 28S/25S ribosomal RNA [K01982]
* 126319551: large subunit 28S/25S ribosomal RNA [K01982]
* 126319563: large subunit 28S/25S ribosomal RNA [K01982]
* 126319564: large subunit 28S/25S ribosomal RNA [K01982]
* 126319565: large subunit 28S/25S ribosomal RNA [K01982]
* 126319566: large subunit 28S/25S ribosomal RNA [K01982]
* 126319568: large subunit 28S/25S ribosomal RNA [K01982]
* 126320030: large subunit 28S/25S ribosomal RNA [K01982]
* 126320031: large subunit 28S/25S ribosomal RNA [K01982]
* 126320032: large subunit 28S/25S ribosomal RNA [K01982]
* 126320033: large subunit 28S/25S ribosomal RNA [K01982]
* 126320034: large subunit 28S/25S ribosomal RNA [K01982]
* 126320035: large subunit 28S/25S ribosomal RNA [K01982]
* 126320036: large subunit 28S/25S ribosomal RNA [K01982]
* 126320039: large subunit 28S/25S ribosomal RNA [K01982]
* 126320040: large subunit 28S/25S ribosomal RNA [K01982]
* 126320063: large subunit 28S/25S ribosomal RNA [K01982]
* 126320064: large subunit 28S/25S ribosomal RNA [K01982]
* 126320065: large subunit 28S/25S ribosomal RNA [K01982]
* 126320066: large subunit 28S/25S ribosomal RNA [K01982]
* 126320069: large subunit 28S/25S ribosomal RNA [K01982]
* 126320070: large subunit 28S/25S ribosomal RNA [K01982]
* 126320071: large subunit 28S/25S ribosomal RNA [K01982]
* 126320072: large subunit 28S/25S ribosomal RNA [K01982]
* 126320082: large subunit 28S/25S ribosomal RNA [K01982]
* 126320098: large subunit 28S/25S ribosomal RNA [K01982]
* 126320099: large subunit 28S/25S ribosomal RNA [K01982]
* 126320100: large subunit 28S/25S ribosomal RNA [K01982]
* 126320101: large subunit 28S/25S ribosomal RNA [K01982]
* 126320102: large subunit 28S/25S ribosomal RNA [K01982]
* 126320103: large subunit 28S/25S ribosomal RNA [K01982]
* 126320105: large subunit 28S/25S ribosomal RNA [K01982]
* 126320106: large subunit 28S/25S ribosomal RNA [K01982]
* 126320107: large subunit 28S/25S ribosomal RNA [K01982]
* 126320109: large subunit 28S/25S ribosomal RNA [K01982]
* 126320110: large subunit 28S/25S ribosomal RNA [K01982]
* 126320111: large subunit 28S/25S ribosomal RNA [K01982]
* 126320112: large subunit 28S/25S ribosomal RNA [K01982]
* 126320113: large subunit 28S/25S ribosomal RNA [K01982]
* 126320114: large subunit 28S/25S ribosomal RNA [K01982]
* 126320115: large subunit 28S/25S ribosomal RNA [K01982]
* 126320116: large subunit 28S/25S ribosomal RNA [K01982]
* 126320117: large subunit 28S/25S ribosomal RNA [K01982]
* 126320118: large subunit 28S/25S ribosomal RNA [K01982]
* 126320120: large subunit 28S/25S ribosomal RNA [K01982]
* 126320180: large subunit 28S/25S ribosomal RNA [K01982]
* 126320181: large subunit 28S/25S ribosomal RNA [K01982]
* 126320182: large subunit 28S/25S ribosomal RNA [K01982]
* 126320183: large subunit 28S/25S ribosomal RNA [K01982]
* 126320184: large subunit 28S/25S ribosomal RNA [K01982]
* 126320185: large subunit 28S/25S ribosomal RNA [K01982]
* 126320186: large subunit 28S/25S ribosomal RNA [K01982]
* 126320187: large subunit 28S/25S ribosomal RNA [K01982]
* 126320188: large subunit 28S/25S ribosomal RNA [K01982]
* 126320189: large subunit 28S/25S ribosomal RNA [K01982]
* 126320191: large subunit 28S/25S ribosomal RNA [K01982]
* 126320192: large subunit 28S/25S ribosomal RNA [K01982]
* 126320193: large subunit 28S/25S ribosomal RNA [K01982]
* 126320194: large subunit 28S/25S ribosomal RNA [K01982]
* 126320195: large subunit 28S/25S ribosomal RNA [K01982]
* 126320196: large subunit 28S/25S ribosomal RNA [K01982]
* 126320197: large subunit 28S/25S ribosomal RNA [K01982]
* 126320198: large subunit 28S/25S ribosomal RNA [K01982]
* 126320200: large subunit 28S/25S ribosomal RNA [K01982]
* 126320201: large subunit 28S/25S ribosomal RNA [K01982]
* 126320203: large subunit 28S/25S ribosomal RNA [K01982]
* 126320287: large subunit 28S/25S ribosomal RNA [K01982]
* 126320288: large subunit 28S/25S ribosomal RNA [K01982]
* 126320289: large subunit 28S/25S ribosomal RNA [K01982]
* 126320290: large subunit 28S/25S ribosomal RNA [K01982]
* 126320525: large subunit 28S/25S ribosomal RNA [K01982]
* 126320526: large subunit 28S/25S ribosomal RNA [K01982]
* 126320527: large subunit 28S/25S ribosomal RNA [K01982]
* 126320528: large subunit 28S/25S ribosomal RNA [K01982]
* 126320529: large subunit 28S/25S ribosomal RNA [K01982]
* 126320531: large subunit 28S/25S ribosomal RNA [K01982]
* 126320532: large subunit 28S/25S ribosomal RNA [K01982]
* 126320533: large subunit 28S/25S ribosomal RNA [K01982]
* 126320534: large subunit 28S/25S ribosomal RNA [K01982]
* 126320536: large subunit 28S/25S ribosomal RNA [K01982]
* 126320537: large subunit 28S/25S ribosomal RNA [K01982]
* 126320538: large subunit 28S/25S ribosomal RNA [K01982]
* 126320664: large subunit 28S/25S ribosomal RNA [K01982]
* 126320665: large subunit 28S/25S ribosomal RNA [K01982]
* 126320666: large subunit 28S/25S ribosomal RNA [K01982]
* 126320667: large subunit 28S/25S ribosomal RNA [K01982]
* 126320675: large subunit 28S/25S ribosomal RNA [K01982]
* 126320676: large subunit 28S/25S ribosomal RNA [K01982]
* 126320677: large subunit 28S/25S ribosomal RNA [K01982]
* 126320678: large subunit 28S/25S ribosomal RNA [K01982]
* 126320679: large subunit 28S/25S ribosomal RNA [K01982]
* 126320682: large subunit 28S/25S ribosomal RNA [K01982]
* 126320683: large subunit 28S/25S ribosomal RNA [K01982]
* 126320684: large subunit 28S/25S ribosomal RNA [K01982]
* 126320685: large subunit 28S/25S ribosomal RNA [K01982]
* 126320686: large subunit 28S/25S ribosomal RNA [K01982]
* 126320687: large subunit 28S/25S ribosomal RNA [K01982]
* 126320688: large subunit 28S/25S ribosomal RNA [K01982]
* 126320689: large subunit 28S/25S ribosomal RNA [K01982]
* 126320690: large subunit 28S/25S ribosomal RNA [K01982]
* 126320691: large subunit 28S/25S ribosomal RNA [K01982]
* 126320693: large subunit 28S/25S ribosomal RNA [K01982]
* 126320694: large subunit 28S/25S ribosomal RNA [K01982]
* 126320743: large subunit 28S/25S ribosomal RNA [K01982]
* 126320744: large subunit 28S/25S ribosomal RNA [K01982]
* 126320745: large subunit 28S/25S ribosomal RNA [K01982]
* 126320746: large subunit 28S/25S ribosomal RNA [K01982]
* 126320793: large subunit 28S/25S ribosomal RNA [K01982]
* 126320794: large subunit 28S/25S ribosomal RNA [K01982]
* 126320795: large subunit 28S/25S ribosomal RNA [K01982]
* 126320796: large subunit 28S/25S ribosomal RNA [K01982]
* 126320797: large subunit 28S/25S ribosomal RNA [K01982]
* 126320798: large subunit 28S/25S ribosomal RNA [K01982]
* 126321610: large subunit 28S/25S ribosomal RNA [K01982]
* 126321614: large subunit 28S/25S ribosomal RNA [K01982]
* 126321618: large subunit 28S/25S ribosomal RNA [K01982]
* 126321619: large subunit 28S/25S ribosomal RNA [K01982]
* 126321620: large subunit 28S/25S ribosomal RNA [K01982]
* 126321632: large subunit 28S/25S ribosomal RNA [K01982]
* 126321752: large subunit 28S/25S ribosomal RNA [K01982]
* 126321753: large subunit 28S/25S ribosomal RNA [K01982]
* 126321767: large subunit 28S/25S ribosomal RNA [K01982]
* 126321768: large subunit 28S/25S ribosomal RNA [K01982]
* 126321769: large subunit 28S/25S ribosomal RNA [K01982]
* 126321770: large subunit 28S/25S ribosomal RNA [K01982]
* 126321778: large subunit 28S/25S ribosomal RNA [K01982]
* 126321827: large subunit 28S/25S ribosomal RNA [K01982]
* 126321829: large subunit 28S/25S ribosomal RNA [K01982]
* 126321831: large subunit 28S/25S ribosomal RNA [K01982]
* 126321832: large subunit 28S/25S ribosomal RNA [K01982]
* 126321833: large subunit 28S/25S ribosomal RNA [K01982]
* 126321834: large subunit 28S/25S ribosomal RNA [K01982]
* 126321835: large subunit 28S/25S ribosomal RNA [K01982]
* 126321836: large subunit 28S/25S ribosomal RNA [K01982]
* 126321837: large subunit 28S/25S ribosomal RNA [K01982]
* 126321933: large subunit 28S/25S ribosomal RNA [K01982]
* 126321934: large subunit 28S/25S ribosomal RNA [K01982]
* 126321936: large subunit 28S/25S ribosomal RNA [K01982]
* 126321937: large subunit 28S/25S ribosomal RNA [K01982]
* 126321938: large subunit 28S/25S ribosomal RNA [K01982]
* 126321939: large subunit 28S/25S ribosomal RNA [K01982]
* 126321963: large subunit 28S/25S ribosomal RNA [K01982]
* 126321964: large subunit 28S/25S ribosomal RNA [K01982]
* 126321965: large subunit 28S/25S ribosomal RNA [K01982]
* 126321967: large subunit 28S/25S ribosomal RNA [K01982]
* 126321968: large subunit 28S/25S ribosomal RNA [K01982]
* 126321969: large subunit 28S/25S ribosomal RNA [K01982]
* 126321970: large subunit 28S/25S ribosomal RNA [K01982]
* 126321979: large subunit 28S/25S ribosomal RNA [K01982]
* 126321985: large subunit 28S/25S ribosomal RNA [K01982]
* 126321989: large subunit 28S/25S ribosomal RNA [K01982]
* 126321998: large subunit 28S/25S ribosomal RNA [K01982]
* 126321999: large subunit 28S/25S ribosomal RNA [K01982]
* 126322000: large subunit 28S/25S ribosomal RNA [K01982]
* 126322131: large subunit 28S/25S ribosomal RNA [K01982]
* 126322137: large subunit 28S/25S ribosomal RNA [K01982]
* 126322138: large subunit 28S/25S ribosomal RNA [K01982]
* 126322213: large subunit 28S/25S ribosomal RNA [K01982]
* 126322214: large subunit 28S/25S ribosomal RNA [K01982]
* 126322257: large subunit 28S/25S ribosomal RNA [K01982]
* 126322258: large subunit 28S/25S ribosomal RNA [K01982]
* 126322259: large subunit 28S/25S ribosomal RNA [K01982]
* 126322261: large subunit 28S/25S ribosomal RNA [K01982]
* 126322262: large subunit 28S/25S ribosomal RNA [K01982]
* 126322264: large subunit 28S/25S ribosomal RNA [K01982]
* 126322265: large subunit 28S/25S ribosomal RNA [K01982]
* 126322272: large subunit 28S/25S ribosomal RNA [K01982]
* 126322273: large subunit 28S/25S ribosomal RNA [K01982]
* 126322274: large subunit 28S/25S ribosomal RNA [K01982]
* 126322275: large subunit 28S/25S ribosomal RNA [K01982]
* 126322276: large subunit 28S/25S ribosomal RNA [K01982]
* 126322278: large subunit 28S/25S ribosomal RNA [K01982]
* 126322317: large subunit 28S/25S ribosomal RNA [K01982]
* 126322319: large subunit 28S/25S ribosomal RNA [K01982]
* 126322320: large subunit 28S/25S ribosomal RNA [K01982]
* 126322321: large subunit 28S/25S ribosomal RNA [K01982]
* 126322322: large subunit 28S/25S ribosomal RNA [K01982]
* 126322324: large subunit 28S/25S ribosomal RNA [K01982]
* 126322325: large subunit 28S/25S ribosomal RNA [K01982]
* 126322326: large subunit 28S/25S ribosomal RNA [K01982]
* 126322327: large subunit 28S/25S ribosomal RNA [K01982]
* 126322328: large subunit 28S/25S ribosomal RNA [K01982]
* 126322351: large subunit 28S/25S ribosomal RNA [K01982]
* 126322352: large subunit 28S/25S ribosomal RNA [K01982]
* 126322353: large subunit 28S/25S ribosomal RNA [K01982]
* 126322354: large subunit 28S/25S ribosomal RNA [K01982]
* 126322355: large subunit 28S/25S ribosomal RNA [K01982]
* 126322356: large subunit 28S/25S ribosomal RNA [K01982]
* 126322357: large subunit 28S/25S ribosomal RNA [K01982]
* 126322358: large subunit 28S/25S ribosomal RNA [K01982]
* 126322359: large subunit 28S/25S ribosomal RNA [K01982]
* 126322360: large subunit 28S/25S ribosomal RNA [K01982]
* 126322368: large subunit 28S/25S ribosomal RNA [K01982]
* 126322507: large subunit 28S/25S ribosomal RNA [K01982]
* 126322508: large subunit 28S/25S ribosomal RNA [K01982]
* 126322509: large subunit 28S/25S ribosomal RNA [K01982]
* 126322510: large subunit 28S/25S ribosomal RNA [K01982]
* 126322511: large subunit 28S/25S ribosomal RNA [K01982]
* 126322512: large subunit 28S/25S ribosomal RNA [K01982]
* 126322513: large subunit 28S/25S ribosomal RNA [K01982]
* 126322514: large subunit 28S/25S ribosomal RNA [K01982]
* 126322517: large subunit 28S/25S ribosomal RNA [K01982]
* 126322639: large subunit 28S/25S ribosomal RNA [K01982]
* 126322640: large subunit 28S/25S ribosomal RNA [K01982]
* 126322642: large subunit 28S/25S ribosomal RNA [K01982]
* 126322643: large subunit 28S/25S ribosomal RNA [K01982]
* 126322644: large subunit 28S/25S ribosomal RNA [K01982]
* 126322657: large subunit 28S/25S ribosomal RNA [K01982]
* 126322658: large subunit 28S/25S ribosomal RNA [K01982]
* 126322660: large subunit 28S/25S ribosomal RNA [K01982]
* 126322661: large subunit 28S/25S ribosomal RNA [K01982]
* 126322669: large subunit 28S/25S ribosomal RNA [K01982]
* 126322670: large subunit 28S/25S ribosomal RNA [K01982]
* 126322671: large subunit 28S/25S ribosomal RNA [K01982]
* 126322759: large subunit 28S/25S ribosomal RNA [K01982]
* 126322760: large subunit 28S/25S ribosomal RNA [K01982]
* 126322761: large subunit 28S/25S ribosomal RNA [K01982]
* 126322762: large subunit 28S/25S ribosomal RNA [K01982]
* 126322763: large subunit 28S/25S ribosomal RNA [K01982]
* 126322764: large subunit 28S/25S ribosomal RNA [K01982]
* 126322765: large subunit 28S/25S ribosomal RNA [K01982]
* 126322766: large subunit 28S/25S ribosomal RNA [K01982]
* 126322767: large subunit 28S/25S ribosomal RNA [K01982]
* 126322769: large subunit 28S/25S ribosomal RNA [K01982]
* 126322775: large subunit 28S/25S ribosomal RNA [K01982]
* 126322776: large subunit 28S/25S ribosomal RNA [K01982]
* 126322777: large subunit 28S/25S ribosomal RNA [K01982]
* 126322778: large subunit 28S/25S ribosomal RNA [K01982]
* 126322788: large subunit 28S/25S ribosomal RNA [K01982]
* 126322790: large subunit 28S/25S ribosomal RNA [K01982]
* 126322791: large subunit 28S/25S ribosomal RNA [K01982]
* 126322827: large subunit 28S/25S ribosomal RNA [K01982]
* 126322828: large subunit 28S/25S ribosomal RNA [K01982]
* 126322830: large subunit 28S/25S ribosomal RNA [K01982]
* 126322832: large subunit 28S/25S ribosomal RNA [K01982]
* 126322833: large subunit 28S/25S ribosomal RNA [K01982]
* 126322834: large subunit 28S/25S ribosomal RNA [K01982]
* 126322835: large subunit 28S/25S ribosomal RNA [K01982]
* 126322836: large subunit 28S/25S ribosomal RNA [K01982]
* 126322837: large subunit 28S/25S ribosomal RNA [K01982]
* 126322838: large subunit 28S/25S ribosomal RNA [K01982]
* 126322839: large subunit 28S/25S ribosomal RNA [K01982]
* 126322840: large subunit 28S/25S ribosomal RNA [K01982]
* 126322841: large subunit 28S/25S ribosomal RNA [K01982]
* 126322843: large subunit 28S/25S ribosomal RNA [K01982]
* 126322844: large subunit 28S/25S ribosomal RNA [K01982]
* 126322845: large subunit 28S/25S ribosomal RNA [K01982]
* 126322861: large subunit 28S/25S ribosomal RNA [K01982]
* 126322862: large subunit 28S/25S ribosomal RNA [K01982]
* 126322863: large subunit 28S/25S ribosomal RNA [K01982]
* 126322864: large subunit 28S/25S ribosomal RNA [K01982]
* 126322865: large subunit 28S/25S ribosomal RNA [K01982]
* 126322866: large subunit 28S/25S ribosomal RNA [K01982]
* 126322867: large subunit 28S/25S ribosomal RNA [K01982]
* 126322874: large subunit 28S/25S ribosomal RNA [K01982]
* 126322875: large subunit 28S/25S ribosomal RNA [K01982]
* 126322876: large subunit 28S/25S ribosomal RNA [K01982]
* 126322877: large subunit 28S/25S ribosomal RNA [K01982]
* 126322878: large subunit 28S/25S ribosomal RNA [K01982]
* 126322880: large subunit 28S/25S ribosomal RNA [K01982]
* 126322881: large subunit 28S/25S ribosomal RNA [K01982]
* 126322882: large subunit 28S/25S ribosomal RNA [K01982]
* 126322883: large subunit 28S/25S ribosomal RNA [K01982]
* 126322884: large subunit 28S/25S ribosomal RNA [K01982]
* 126322886: large subunit 28S/25S ribosomal RNA [K01982]
* 126322887: large subunit 28S/25S ribosomal RNA [K01982]
* 126322888: large subunit 28S/25S ribosomal RNA [K01982]
* 126322889: large subunit 28S/25S ribosomal RNA [K01982]
* 126322890: large subunit 28S/25S ribosomal RNA [K01982]
* 126322892: large subunit 28S/25S ribosomal RNA [K01982]
* 126322945: large subunit 28S/25S ribosomal RNA [K01982]
* 126322946: large subunit 28S/25S ribosomal RNA [K01982]
* 126323152: large subunit 28S/25S ribosomal RNA [K01982]
* 126323153: large subunit 28S/25S ribosomal RNA [K01982]
* 126323161: large subunit 28S/25S ribosomal RNA [K01982]
* 126323162: large subunit 28S/25S ribosomal RNA [K01982]
* 126323163: large subunit 28S/25S ribosomal RNA [K01982]
* 126323173: large subunit 28S/25S ribosomal RNA [K01982]
* 126323174: large subunit 28S/25S ribosomal RNA [K01982]
* 126323175: large subunit 28S/25S ribosomal RNA [K01982]
* 126323176: large subunit 28S/25S ribosomal RNA [K01982]
* 126323576: large subunit 28S/25S ribosomal RNA [K01982]
* 126323577: large subunit 28S/25S ribosomal RNA [K01982]
* 126323585: large subunit 28S/25S ribosomal RNA [K01982]
* 126323600: large subunit 28S/25S ribosomal RNA [K01982]
* 126323602: large subunit 28S/25S ribosomal RNA [K01982]
* 126323603: large subunit 28S/25S ribosomal RNA [K01982]
* 126323605: large subunit 28S/25S ribosomal RNA [K01982]
* 126323615: large subunit 28S/25S ribosomal RNA [K01982]
* 126323616: large subunit 28S/25S ribosomal RNA [K01982]
* 126323617: large subunit 28S/25S ribosomal RNA [K01982]
* 126323618: large subunit 28S/25S ribosomal RNA [K01982]
* 126323645: large subunit 28S/25S ribosomal RNA [K01982]
* 126323646: large subunit 28S/25S ribosomal RNA [K01982]
* 126323647: large subunit 28S/25S ribosomal RNA [K01982]
* 126323648: large subunit 28S/25S ribosomal RNA [K01982]
* 126323649: large subunit 28S/25S ribosomal RNA [K01982]
* 126323651: large subunit 28S/25S ribosomal RNA [K01982]
* 126323652: large subunit 28S/25S ribosomal RNA [K01982]
* 126323653: large subunit 28S/25S ribosomal RNA [K01982]
* 126323654: large subunit 28S/25S ribosomal RNA [K01982]
* 126323655: large subunit 28S/25S ribosomal RNA [K01982]
* 126323688: large subunit 28S/25S ribosomal RNA [K01982]
* 126323689: large subunit 28S/25S ribosomal RNA [K01982]
* 126323690: large subunit 28S/25S ribosomal RNA [K01982]
* 126323692: large subunit 28S/25S ribosomal RNA [K01982]
* 126323693: large subunit 28S/25S ribosomal RNA [K01982]
* 126323694: large subunit 28S/25S ribosomal RNA [K01982]
* 126323695: large subunit 28S/25S ribosomal RNA [K01982]
* 126323696: large subunit 28S/25S ribosomal RNA [K01982]
* 126323697: large subunit 28S/25S ribosomal RNA [K01982]
* 126323698: large subunit 28S/25S ribosomal RNA [K01982]
* 126323699: large subunit 28S/25S ribosomal RNA [K01982]
* 126323700: large subunit 28S/25S ribosomal RNA [K01982]
* 126323701: large subunit 28S/25S ribosomal RNA [K01982]
* 126323707: large subunit 28S/25S ribosomal RNA [K01982]
* 126323708: large subunit 28S/25S ribosomal RNA [K01982]
* 126323709: large subunit 28S/25S ribosomal RNA [K01982]
* 126323710: large subunit 28S/25S ribosomal RNA [K01982]
* 126323796: large subunit 28S/25S ribosomal RNA [K01982]
* 126323797: large subunit 28S/25S ribosomal RNA [K01982]
* 126323812: large subunit 28S/25S ribosomal RNA [K01982]
* 126323814: large subunit 28S/25S ribosomal RNA [K01982]
* 126323816: large subunit 28S/25S ribosomal RNA [K01982]
* 126323817: large subunit 28S/25S ribosomal RNA [K01982]
* 126323818: large subunit 28S/25S ribosomal RNA [K01982]
* 126323824: large subunit 28S/25S ribosomal RNA [K01982]
* 126323829: large subunit 28S/25S ribosomal RNA [K01982]
* 126323831: large subunit 28S/25S ribosomal RNA [K01982]
* 126323832: large subunit 28S/25S ribosomal RNA [K01982]
* 126323870: large subunit 28S/25S ribosomal RNA [K01982]
* 126323871: large subunit 28S/25S ribosomal RNA [K01982]
* 126323872: large subunit 28S/25S ribosomal RNA [K01982]
* 126323873: large subunit 28S/25S ribosomal RNA [K01982]
* 126323874: large subunit 28S/25S ribosomal RNA [K01982]
* 126323875: large subunit 28S/25S ribosomal RNA [K01982]
* 126323877: large subunit 28S/25S ribosomal RNA [K01982]
* 126323878: large subunit 28S/25S ribosomal RNA [K01982]
* 126323880: large subunit 28S/25S ribosomal RNA [K01982]
* 126323881: large subunit 28S/25S ribosomal RNA [K01982]
* 126323882: large subunit 28S/25S ribosomal RNA [K01982]
* 126323883: large subunit 28S/25S ribosomal RNA [K01982]
* 126323884: large subunit 28S/25S ribosomal RNA [K01982]
* 126323997: large subunit 28S/25S ribosomal RNA [K01982]
* 126323998: large subunit 28S/25S ribosomal RNA [K01982]
* 126324011: large subunit 28S/25S ribosomal RNA [K01982]
* 126324012: large subunit 28S/25S ribosomal RNA [K01982]
* 126324013: large subunit 28S/25S ribosomal RNA [K01982]
* 126324014: large subunit 28S/25S ribosomal RNA [K01982]
* 126324078: large subunit 28S/25S ribosomal RNA [K01982]
* 126324079: large subunit 28S/25S ribosomal RNA [K01982]
* 126324375: large subunit 28S/25S ribosomal RNA [K01982]
* 126324376: large subunit 28S/25S ribosomal RNA [K01982]
* 126324377: large subunit 28S/25S ribosomal RNA [K01982]
* 126324378: large subunit 28S/25S ribosomal RNA [K01982]
* 126324564: large subunit 28S/25S ribosomal RNA [K01982]
* 126324565: large subunit 28S/25S ribosomal RNA [K01982]
* 126324566: large subunit 28S/25S ribosomal RNA [K01982]
* 126324568: large subunit 28S/25S ribosomal RNA [K01982]
* 126324576: large subunit 28S/25S ribosomal RNA [K01982]
* 126324763: large subunit 28S/25S ribosomal RNA [K01982]
* 126324764: large subunit 28S/25S ribosomal RNA [K01982]
* 126324765: large subunit 28S/25S ribosomal RNA [K01982]
* 126324766: large subunit 28S/25S ribosomal RNA [K01982]
* 126324767: large subunit 28S/25S ribosomal RNA [K01982]
* 126324779: large subunit 28S/25S ribosomal RNA [K01982]
* 126324780: large subunit 28S/25S ribosomal RNA [K01982]
* 126324781: large subunit 28S/25S ribosomal RNA [K01982]
* 126324794: large subunit 28S/25S ribosomal RNA [K01982]
* 126324795: large subunit 28S/25S ribosomal RNA [K01982]
* 126325236: large subunit 28S/25S ribosomal RNA [K01982]
* 126325237: large subunit 28S/25S ribosomal RNA [K01982]
* 126325238: large subunit 28S/25S ribosomal RNA [K01982]
* 126325239: large subunit 28S/25S ribosomal RNA [K01982]
* 126325246: large subunit 28S/25S ribosomal RNA [K01982]
* 126325247: large subunit 28S/25S ribosomal RNA [K01982]
* 126325249: large subunit 28S/25S ribosomal RNA [K01982]
* 126325250: large subunit 28S/25S ribosomal RNA [K01982]
* 126325251: large subunit 28S/25S ribosomal RNA [K01982]
* 126325253: large subunit 28S/25S ribosomal RNA [K01982]
* 126325290: large subunit 28S/25S ribosomal RNA [K01982]
* 126325291: large subunit 28S/25S ribosomal RNA [K01982]
* 126325292: large subunit 28S/25S ribosomal RNA [K01982]
* 126325293: large subunit 28S/25S ribosomal RNA [K01982]
* 126325295: large subunit 28S/25S ribosomal RNA [K01982]
* 126325296: large subunit 28S/25S ribosomal RNA [K01982]
* 126325298: large subunit 28S/25S ribosomal RNA [K01982]
* 126325299: large subunit 28S/25S ribosomal RNA [K01982]
* 126325300: large subunit 28S/25S ribosomal RNA [K01982]
* 126325301: large subunit 28S/25S ribosomal RNA [K01982]
* 126325302: large subunit 28S/25S ribosomal RNA [K01982]
* 126325306: large subunit 28S/25S ribosomal RNA [K01982]
* 126325307: large subunit 28S/25S ribosomal RNA [K01982]
* 126325308: large subunit 28S/25S ribosomal RNA [K01982]
* 126325315: large subunit 28S/25S ribosomal RNA [K01982]
* 126325319: large subunit 28S/25S ribosomal RNA [K01982]
* 126325322: large subunit 28S/25S ribosomal RNA [K01982]
* 126325323: large subunit 28S/25S ribosomal RNA [K01982]
* 126325324: large subunit 28S/25S ribosomal RNA [K01982]
* 126325326: large subunit 28S/25S ribosomal RNA [K01982]
* 126325328: large subunit 28S/25S ribosomal RNA [K01982]
* 126325329: large subunit 28S/25S ribosomal RNA [K01982]
* 126325330: large subunit 28S/25S ribosomal RNA [K01982]
* 126325331: large subunit 28S/25S ribosomal RNA [K01982]
* 126325332: large subunit 28S/25S ribosomal RNA [K01982]
* 126325333: large subunit 28S/25S ribosomal RNA [K01982]
* 126325334: large subunit 28S/25S ribosomal RNA [K01982]
* 126325335: large subunit 28S/25S ribosomal RNA [K01982]
* 126325336: large subunit 28S/25S ribosomal RNA [K01982]
* 126325338: large subunit 28S/25S ribosomal RNA [K01982]
* 126325339: large subunit 28S/25S ribosomal RNA [K01982]
* 126325340: large subunit 28S/25S ribosomal RNA [K01982]
* 126325341: large subunit 28S/25S ribosomal RNA [K01982]
* 126325342: large subunit 28S/25S ribosomal RNA [K01982]
* 126325343: large subunit 28S/25S ribosomal RNA [K01982]
* 126325344: large subunit 28S/25S ribosomal RNA [K01982]
* 126325345: large subunit 28S/25S ribosomal RNA [K01982]
* 126325346: large subunit 28S/25S ribosomal RNA [K01982]
* 126325404: large subunit 28S/25S ribosomal RNA [K01982]
* 126325405: large subunit 28S/25S ribosomal RNA [K01982]
* 126325406: large subunit 28S/25S ribosomal RNA [K01982]
* 126325423: large subunit 28S/25S ribosomal RNA [K01982]
* 126325425: large subunit 28S/25S ribosomal RNA [K01982]
* 126325426: large subunit 28S/25S ribosomal RNA [K01982]
* 126325427: large subunit 28S/25S ribosomal RNA [K01982]
* 126325428: large subunit 28S/25S ribosomal RNA [K01982]
* 126325429: large subunit 28S/25S ribosomal RNA [K01982]
* 126325430: large subunit 28S/25S ribosomal RNA [K01982]
* 126325457: large subunit 28S/25S ribosomal RNA [K01982]
* 126325459: large subunit 28S/25S ribosomal RNA [K01982]
* 126325460: large subunit 28S/25S ribosomal RNA [K01982]
* 126325461: large subunit 28S/25S ribosomal RNA [K01982]
* 126325462: large subunit 28S/25S ribosomal RNA [K01982]
* 126325463: large subunit 28S/25S ribosomal RNA [K01982]
* 126325464: large subunit 28S/25S ribosomal RNA [K01982]
* 126325465: large subunit 28S/25S ribosomal RNA [K01982]
* 126325466: large subunit 28S/25S ribosomal RNA [K01982]
* 126325467: large subunit 28S/25S ribosomal RNA [K01982]
* 126325558: large subunit 28S/25S ribosomal RNA [K01982]
* 126325559: large subunit 28S/25S ribosomal RNA [K01982]
* 126325560: large subunit 28S/25S ribosomal RNA [K01982]
* 126325561: large subunit 28S/25S ribosomal RNA [K01982]
* 126325563: large subunit 28S/25S ribosomal RNA [K01982]
* 126325590: large subunit 28S/25S ribosomal RNA [K01982]
* 126325592: large subunit 28S/25S ribosomal RNA [K01982]
* 126325593: large subunit 28S/25S ribosomal RNA [K01982]
* 126325595: large subunit 28S/25S ribosomal RNA [K01982]
* 126325596: large subunit 28S/25S ribosomal RNA [K01982]
* 126325597: large subunit 28S/25S ribosomal RNA [K01982]
* 126325598: large subunit 28S/25S ribosomal RNA [K01982]
* 126325599: large subunit 28S/25S ribosomal RNA [K01982]
* 126325600: large subunit 28S/25S ribosomal RNA [K01982]
* 126325601: large subunit 28S/25S ribosomal RNA [K01982]
* 126325608: large subunit 28S/25S ribosomal RNA [K01982]
* 126325609: large subunit 28S/25S ribosomal RNA [K01982]
* 126325610: large subunit 28S/25S ribosomal RNA [K01982]
* 126325624: large subunit 28S/25S ribosomal RNA [K01982]
* 126325625: large subunit 28S/25S ribosomal RNA [K01982]
* 126325626: large subunit 28S/25S ribosomal RNA [K01982]
* 126325628: large subunit 28S/25S ribosomal RNA [K01982]
* 126325634: large subunit 28S/25S ribosomal RNA [K01982]
* 126325635: large subunit 28S/25S ribosomal RNA [K01982]
* 126325637: large subunit 28S/25S ribosomal RNA [K01982]
* 126325638: large subunit 28S/25S ribosomal RNA [K01982]
* 126325639: large subunit 28S/25S ribosomal RNA [K01982]
* 126325641: large subunit 28S/25S ribosomal RNA [K01982]
* 126325642: large subunit 28S/25S ribosomal RNA [K01982]
* 126325643: large subunit 28S/25S ribosomal RNA [K01982]
* 126325644: large subunit 28S/25S ribosomal RNA [K01982]
* 126325645: large subunit 28S/25S ribosomal RNA [K01982]
* 126325646: large subunit 28S/25S ribosomal RNA [K01982]
* 126325648: large subunit 28S/25S ribosomal RNA [K01982]
* 126325649: large subunit 28S/25S ribosomal RNA [K01982]
* 126325688: large subunit 28S/25S ribosomal RNA [K01982]
* 126325690: large subunit 28S/25S ribosomal RNA [K01982]
* 126325691: large subunit 28S/25S ribosomal RNA [K01982]
* 126325692: large subunit 28S/25S ribosomal RNA [K01982]
* 126325694: large subunit 28S/25S ribosomal RNA [K01982]
* 126325695: large subunit 28S/25S ribosomal RNA [K01982]
* 126325705: large subunit 28S/25S ribosomal RNA [K01982]
* 126325707: large subunit 28S/25S ribosomal RNA [K01982]
* 126325708: large subunit 28S/25S ribosomal RNA [K01982]
* 126325709: large subunit 28S/25S ribosomal RNA [K01982]
* 126325710: large subunit 28S/25S ribosomal RNA [K01982]
* 126325711: large subunit 28S/25S ribosomal RNA [K01982]
* 126325725: large subunit 28S/25S ribosomal RNA [K01982]
* 126325728: large subunit 28S/25S ribosomal RNA [K01982]
* 126325729: large subunit 28S/25S ribosomal RNA [K01982]
* 126325730: large subunit 28S/25S ribosomal RNA [K01982]
* 126325731: large subunit 28S/25S ribosomal RNA [K01982]
* 126325732: large subunit 28S/25S ribosomal RNA [K01982]
* 126325733: large subunit 28S/25S ribosomal RNA [K01982]
* 126325785: large subunit 28S/25S ribosomal RNA [K01982]
* 126325786: large subunit 28S/25S ribosomal RNA [K01982]
* 126325787: large subunit 28S/25S ribosomal RNA [K01982]
* 126325788: large subunit 28S/25S ribosomal RNA [K01982]
* 126325789: large subunit 28S/25S ribosomal RNA [K01982]
* 126325790: large subunit 28S/25S ribosomal RNA [K01982]
* 126325791: large subunit 28S/25S ribosomal RNA [K01982]
* 126325793: large subunit 28S/25S ribosomal RNA [K01982]
* 126325795: large subunit 28S/25S ribosomal RNA [K01982]
* 126325893: large subunit 28S/25S ribosomal RNA [K01982]
* 126325894: large subunit 28S/25S ribosomal RNA [K01982]
* 126325896: large subunit 28S/25S ribosomal RNA [K01982]
* 126325897: large subunit 28S/25S ribosomal RNA [K01982]
* 126325898: large subunit 28S/25S ribosomal RNA [K01982]
* 126325962: large subunit 28S/25S ribosomal RNA [K01982]
* 126325963: large subunit 28S/25S ribosomal RNA [K01982]
* 126325964: large subunit 28S/25S ribosomal RNA [K01982]
* 126325965: large subunit 28S/25S ribosomal RNA [K01982]
* 126325966: large subunit 28S/25S ribosomal RNA [K01982]
* 126325977: large subunit 28S/25S ribosomal RNA [K01982]
* 126325978: large subunit 28S/25S ribosomal RNA [K01982]
* 126325979: large subunit 28S/25S ribosomal RNA [K01982]
* 126325986: large subunit 28S/25S ribosomal RNA [K01982]
* 126325987: large subunit 28S/25S ribosomal RNA [K01982]
* 126326009: large subunit 28S/25S ribosomal RNA [K01982]
* 126326010: large subunit 28S/25S ribosomal RNA [K01982]
* 126326011: large subunit 28S/25S ribosomal RNA [K01982]
* 126326012: large subunit 28S/25S ribosomal RNA [K01982]
* 126326013: large subunit 28S/25S ribosomal RNA [K01982]
* 126326014: large subunit 28S/25S ribosomal RNA [K01982]
* 126326022: large subunit 28S/25S ribosomal RNA [K01982]
* 126326027: large subunit 28S/25S ribosomal RNA [K01982]
* 126326086: large subunit 28S/25S ribosomal RNA [K01982]
* 126326087: large subunit 28S/25S ribosomal RNA [K01982]
* 126326094: large subunit 28S/25S ribosomal RNA [K01982]
* 126326095: large subunit 28S/25S ribosomal RNA [K01982]
* 126326096: large subunit 28S/25S ribosomal RNA [K01982]
* 126326102: large subunit 28S/25S ribosomal RNA [K01982]
* 126326103: large subunit 28S/25S ribosomal RNA [K01982]
* 126326104: large subunit 28S/25S ribosomal RNA [K01982]
* 126326110: large subunit 28S/25S ribosomal RNA [K01982]
* 126326111: large subunit 28S/25S ribosomal RNA [K01982]
* 126326135: large subunit 28S/25S ribosomal RNA [K01982]
* 126326139: large subunit 28S/25S ribosomal RNA [K01982]
* 126326145: large subunit 28S/25S ribosomal RNA [K01982]
* 126326146: large subunit 28S/25S ribosomal RNA [K01982]
* 126326162: large subunit 28S/25S ribosomal RNA [K01982]
* 126326163: large subunit 28S/25S ribosomal RNA [K01982]
* 126326164: large subunit 28S/25S ribosomal RNA [K01982]
* 126326166: large subunit 28S/25S ribosomal RNA [K01982]
* 126326182: large subunit 28S/25S ribosomal RNA [K01982]
* 126326183: large subunit 28S/25S ribosomal RNA [K01982]
* 126326184: large subunit 28S/25S ribosomal RNA [K01982]
* 126326186: large subunit 28S/25S ribosomal RNA [K01982]
* 126326187: large subunit 28S/25S ribosomal RNA [K01982]
* 126326188: large subunit 28S/25S ribosomal RNA [K01982]
* 126326342: large subunit 28S/25S ribosomal RNA [K01982]
* 126326344: large subunit 28S/25S ribosomal RNA [K01982]
* 126326345: large subunit 28S/25S ribosomal RNA [K01982]
* 126326346: large subunit 28S/25S ribosomal RNA [K01982]
* 126326347: large subunit 28S/25S ribosomal RNA [K01982]
* 126326348: large subunit 28S/25S ribosomal RNA [K01982]
* 126326350: large subunit 28S/25S ribosomal RNA [K01982]
* 126326351: large subunit 28S/25S ribosomal RNA [K01982]
* 126326352: large subunit 28S/25S ribosomal RNA [K01982]
* 126326353: large subunit 28S/25S ribosomal RNA [K01982]
* 126326354: large subunit 28S/25S ribosomal RNA [K01982]
* 126326356: large subunit 28S/25S ribosomal RNA [K01982]
* 126326357: large subunit 28S/25S ribosomal RNA [K01982]
* 126326358: large subunit 28S/25S ribosomal RNA [K01982]
* 126326359: large subunit 28S/25S ribosomal RNA [K01982]
* 126326360: large subunit 28S/25S ribosomal RNA [K01982]
* 126326362: large subunit 28S/25S ribosomal RNA [K01982]
* 126326363: large subunit 28S/25S ribosomal RNA [K01982]
* 126326364: large subunit 28S/25S ribosomal RNA [K01982]
* 126326365: large subunit 28S/25S ribosomal RNA [K01982]
* 126326366: large subunit 28S/25S ribosomal RNA [K01982]
* 126326367: large subunit 28S/25S ribosomal RNA [K01982]
* 126326491: large subunit 28S/25S ribosomal RNA [K01982]
* 126326492: large subunit 28S/25S ribosomal RNA [K01982]
* 126326493: large subunit 28S/25S ribosomal RNA [K01982]
* 126326494: large subunit 28S/25S ribosomal RNA [K01982]
* 126326496: large subunit 28S/25S ribosomal RNA [K01982]
* 126326498: large subunit 28S/25S ribosomal RNA [K01982]
* 126326499: large subunit 28S/25S ribosomal RNA [K01982]
* 126326500: large subunit 28S/25S ribosomal RNA [K01982]
* 126326642: large subunit 28S/25S ribosomal RNA [K01982]
* 126326644: large subunit 28S/25S ribosomal RNA [K01982]
* 126326645: large subunit 28S/25S ribosomal RNA [K01982]
* 126326646: large subunit 28S/25S ribosomal RNA [K01982]
* 126326647: large subunit 28S/25S ribosomal RNA [K01982]
* 126326648: large subunit 28S/25S ribosomal RNA [K01982]
* 126326649: large subunit 28S/25S ribosomal RNA [K01982]
* 126326650: large subunit 28S/25S ribosomal RNA [K01982]
* 126326651: large subunit 28S/25S ribosomal RNA [K01982]
* 126326652: large subunit 28S/25S ribosomal RNA [K01982]
* 126326653: large subunit 28S/25S ribosomal RNA [K01982]
* 126326655: large subunit 28S/25S ribosomal RNA [K01982]
* 126326656: large subunit 28S/25S ribosomal RNA [K01982]
* 126326657: large subunit 28S/25S ribosomal RNA [K01982]
* 126326658: large subunit 28S/25S ribosomal RNA [K01982]
* 126326664: large subunit 28S/25S ribosomal RNA [K01982]
* 126326665: large subunit 28S/25S ribosomal RNA [K01982]
* 126326666: large subunit 28S/25S ribosomal RNA [K01982]
* 126326678: large subunit 28S/25S ribosomal RNA [K01982]
* 126326679: large subunit 28S/25S ribosomal RNA [K01982]
* 126326680: large subunit 28S/25S ribosomal RNA [K01982]
* 126326681: large subunit 28S/25S ribosomal RNA [K01982]
* 126326682: large subunit 28S/25S ribosomal RNA [K01982]
* 126326694: large subunit 28S/25S ribosomal RNA [K01982]
* 126326695: large subunit 28S/25S ribosomal RNA [K01982]
* 126326696: large subunit 28S/25S ribosomal RNA [K01982]
* 126326697: large subunit 28S/25S ribosomal RNA [K01982]
* 126326699: large subunit 28S/25S ribosomal RNA [K01982]
* 126326704: large subunit 28S/25S ribosomal RNA [K01982]
* 126326705: large subunit 28S/25S ribosomal RNA [K01982]
* 126326991: large subunit 28S/25S ribosomal RNA [K01982]
* 126326992: large subunit 28S/25S ribosomal RNA [K01982]
* 126326993: large subunit 28S/25S ribosomal RNA [K01982]
* 126326994: large subunit 28S/25S ribosomal RNA [K01982]
* 126326995: large subunit 28S/25S ribosomal RNA [K01982]
* 126326997: large subunit 28S/25S ribosomal RNA [K01982]
* 126326998: large subunit 28S/25S ribosomal RNA [K01982]
* 126327023: large subunit 28S/25S ribosomal RNA [K01982]
* 126327024: large subunit 28S/25S ribosomal RNA [K01982]
* 126327026: large subunit 28S/25S ribosomal RNA [K01982]
* 126327028: large subunit 28S/25S ribosomal RNA [K01982]
* 126327029: large subunit 28S/25S ribosomal RNA [K01982]
* 126327030: large subunit 28S/25S ribosomal RNA [K01982]
* 126327031: large subunit 28S/25S ribosomal RNA [K01982]
* 126327032: large subunit 28S/25S ribosomal RNA [K01982]
* 126327033: large subunit 28S/25S ribosomal RNA [K01982]
* 126327034: large subunit 28S/25S ribosomal RNA [K01982]
* 126327056: large subunit 28S/25S ribosomal RNA [K01982]
* 126327058: large subunit 28S/25S ribosomal RNA [K01982]
* 126327059: large subunit 28S/25S ribosomal RNA [K01982]
* 126327060: large subunit 28S/25S ribosomal RNA [K01982]
* 126327061: large subunit 28S/25S ribosomal RNA [K01982]
* 126327063: large subunit 28S/25S ribosomal RNA [K01982]
* 126327064: large subunit 28S/25S ribosomal RNA [K01982]
* 126327065: large subunit 28S/25S ribosomal RNA [K01982]
* 126327077: large subunit 28S/25S ribosomal RNA [K01982]
* 126327078: large subunit 28S/25S ribosomal RNA [K01982]
* 126327079: large subunit 28S/25S ribosomal RNA [K01982]
* 126327080: large subunit 28S/25S ribosomal RNA [K01982]
* 126327091: large subunit 28S/25S ribosomal RNA [K01982]
* 126327095: large subunit 28S/25S ribosomal RNA [K01982]
* 126327096: large subunit 28S/25S ribosomal RNA [K01982]
* 126327097: large subunit 28S/25S ribosomal RNA [K01982]
* 126327103: large subunit 28S/25S ribosomal RNA [K01982]
* 126327104: large subunit 28S/25S ribosomal RNA [K01982]
* 126327136: large subunit 28S/25S ribosomal RNA [K01982]
